Organism: Anthoceros agrestis
Source: MapMan bin assignment (PLAZA 5.0)

Genes assigned to this bin (1):
- AagrBONN_evm.TU.Sc2ySwM_117.1759

MapMan bin: Amino acid metabolism > biosynthesis > shikimate family > tryptophan > tryptophan synthase heterodimer > subunit beta
Identifier: 4.1.5.3.5.2
Parent bin: Amino acid metabolism > biosynthesis > shikimate family > tryptophan > tryptophan synthase heterodimer
